A KEGG organism pathway
Organism: Exiguobacterium profundum (Prokaryotes > Bacteria > Bacilli > Exiguobacterium)
Derived from the reference map by orthology, which does not show that the pathway is active here.

## Reactions
* 1-Acyl-sn-glycerol 3-phosphate => Phosphatidate. Phosphatidate + CoA <=> 1-Acyl-sn-glycerol 3-phosphate + Acyl-CoA (R02241, EC 2.3.1.51). Catalysed by 1-acyl-sn-glycerol-3-phosphate acyltransferase: OE059_08700, OE059_11890.
* Glycerol => sn-Glycerol 3-phosphate. ATP + Glycerol <=> ADP + sn-Glycerol 3-phosphate (R00847, EC 2.7.1.30). Catalysed by glycerol kinase: glpK (OE059_04240).
* Acyl phosphate + sn-Glycerol 3-phosphate => 1-Acyl-sn-glycerol 3-phosphate. Acyl phosphate + sn-Glycerol 3-phosphate <=> 1-Acyl-sn-glycerol 3-phosphate + Orthophosphate (R12241, EC 2.3.1.275). Catalysed by acyl phosphate:glycerol-3-phosphate acyltransferase: OE059_01530, plsY (OE059_06910).
* 1,2-Diacyl-sn-glycerol => Phosphatidate. ATP + 1,2-Diacyl-sn-glycerol <=> ADP + Phosphatidate (R02240, EC 2.7.1.107). Catalysed by diacylglycerol kinase (ATP): OE059_03660.
* Diglucosyldiacylglycerol => Glycerophosphoglycoglycerolipid. Phosphatidylglycerol + Diglucosyldiacylglycerol <=> 1,2-Diacyl-sn-glycerol + Glycerophosphoglycoglycerolipid (R05081, EC 2.7.8.20). Catalysed by lipoteichoic acid synthase: OE059_00970, OE059_06120.
* alpha-Kojibiosyldiacylglycerol => Glycerophosphoglycoglycerolipid. Phosphatidylglycerol + alpha-Kojibiosyldiacylglycerol <=> 1,2-Diacyl-sn-glycerol + Glycerophosphoglycoglycerolipid (R10849, EC 2.7.8.20). Catalysed by lipoteichoic acid synthase: OE059_00970, OE059_06120.
* Glycerol <=> Glycerone. Glycerol + NAD+ <=> Glycerone + NADH + H+ (R01034, EC 1.1.1.6). Catalysed by glycerol dehydrogenase: OE059_14375.
* Glycerone => Glycerone phosphate. Phosphoenolpyruvate + Glycerone <=> Pyruvate + Glycerone phosphate (R01012, EC 2.7.1.121). Catalysed by phosphoenolpyruvate---glycerone phosphotransferase subunit DhaK: dhaK (OE059_05290); phosphoenolpyruvate---glycerone phosphotransferase subunit DhaL: dhaL (OE059_05285); phosphoenolpyruvate---glycerone phosphotransferase subunit DhaM: dhaM (OE059_05280).
* D-Glyceraldehyde <=> D-Glycerate. D-Glyceraldehyde + NAD+ + H2O <=> D-Glycerate + NADH + H+ (R01752, EC 1.2.1.3). Catalysed by aldehyde dehydrogenase (NAD+): OE059_12015.
* D-Glycerate => 2-Phospho-D-glycerate. D-Glycerate + ATP <=> 2-Phospho-D-glycerate + ADP (R08572, EC 2.7.1.165). Catalysed by glycerate 2-kinase: OE059_02345.
* Acyl-[acyl-carrier protein] => Acyl phosphate. Acyl-[acyl-carrier protein] + Orthophosphate <=> Acyl phosphate + Acyl-carrier protein (R12240, EC 2.3.1.274). Catalysed by phosphate acyltransferase: plsX (OE059_09215).

The pathway described above: Glycerolipid metabolism - Exiguobacterium profundum
KEGG pathway epf00561
Class: Metabolism > Lipid metabolism
